XMP biosynthesis via de novo pathway in Yersinia pseudotuberculosis IP 32953

Class: Purine metabolism. Proteins placed by automatic annotation (unreviewed entries).

Sub-pathway: XMP from IMP
Step 1 of 1: IMP dehydrogenase (EC 1.1.1.205). Genes: guaB (YPTB2833, Q668A7)
  IMP + NAD(+) + H2O = XMP + NADH + H(+) [RHEA:11708]
